Riboflavin metabolism - Strigops habroptila (Kakapo)
KEGG pathway shab00740
Organism: Strigops habroptila (Kakapo) (Eukaryotes > Animals > Birds > Psittaciformes)
Genes are placed on KEGG's reference pathway by orthology. The organism may not use every step.
Class: Metabolism > Metabolism of cofactors and vitamins

Reactions:
- Riboflavin => FMN. ATP + Riboflavin <=> ADP + FMN (R00549, EC 2.7.1.26). Catalysed by riboflavin kinase: 115600670, RFK (115619600).
- FMN => FAD. ATP + FMN <=> Diphosphate + FAD (R00161, EC 2.7.7.2). Catalysed by FAD synthetase: FLAD1 (115602563).
- FMN => Riboflavin. FMN + H2O <=> Riboflavin + Orthophosphate (R00548, EC 3.1.3.2). Catalysed by tartrate-resistant acid phosphatase type 5: ACP5 (115603383); low molecular weight phosphotyrosine protein phosphatase: ACP1 (115609357); lysosomal acid phosphatase: ACP2 (115606119).
- Riboflavin => Reduced riboflavin. Reduced riboflavin + NADP+ <=> Riboflavin + NADPH + H+ (R05707, EC 1.5.1.30). Catalysed by biliverdin reductase / flavin reductase: BLVRB (115603330).
- FAD => FMN. FAD + H2O <=> AMP + FMN (R00160, EC 3.6.1.9). Catalysed by ectonucleotide pyrophosphatase/phosphodiesterase family member 1/3: ENPP1 (115609388), ENPP3 (115609389).
- FAD => FADH2. FAD + NADPH + H+ <=> FADH2 + NADP+ (R09520, EC 1.5.1.30). Catalysed by biliverdin reductase / flavin reductase: BLVRB.
